# Lipoic acid metabolism - Gemmobacter fulvus
KEGG pathway gfu00785
Organism: Gemmobacter fulvus (Prokaryotes > Bacteria > Alphaproteobacteria > Gemmobacter)
The steps and any description are KEGG's general ones. This genome's genes are matched to them by orthology.
Class: Metabolism > Metabolism of cofactors and vitamins

## Pyruvate oxidation, pyruvate => acetyl-CoA (module M00307, complete in this genome)
1. Pyruvate + Thiamin diphosphate => 2-(alpha-Hydroxyethyl)thiamine diphosphate. Pyruvate + Thiamin diphosphate <=> 2-(alpha-Hydroxyethyl)thiamine diphosphate + CO2 (R00014, EC 1.2.4.1). Catalysed by pyruvate dehydrogenase E1 component subunit alpha: pdhA (KM031_01995); pyruvate dehydrogenase E1 component subunit beta: KM031_02000; pyruvate dehydrogenase E1 component: KM031_10290.
2. 2-(alpha-Hydroxyethyl)thiamine diphosphate + Enzyme N6-(lipoyl)lysine <=> [Dihydrolipoyllysine-residue acetyltransferase] S-acetyldihydrolipoyllysine + Thiamin diphosphate (R03270, EC 1.2.4.1). Catalysed by pyruvate dehydrogenase E1 component subunit alpha: pdhA; pyruvate dehydrogenase E1 component subunit beta: KM031_02000; pyruvate dehydrogenase E1 component: KM031_10290.
3. [Dihydrolipoyllysine-residue acetyltransferase] S-acetyldihydrolipoyllysine => Acetyl-CoA + Enzyme N6-(dihydrolipoyl)lysine. Acetyl-CoA + Enzyme N6-(dihydrolipoyl)lysine <=> CoA + [Dihydrolipoyllysine-residue acetyltransferase] S-acetyldihydrolipoyllysine (R02569, EC 2.3.1.12). Catalysed by pyruvate dehydrogenase E2 component (dihydrolipoyllysine-residue acetyltransferase): KM031_02005.
* Alternative to steps 1-3: Pyruvate => Acetyl-CoA. Pyruvate + CoA + NAD+ <=> Acetyl-CoA + CO2 + NADH + H+ (R00209, EC 1.2.1.104). Catalysed by pyruvate dehydrogenase E1 component subunit alpha: pdhA; pyruvate dehydrogenase E1 component subunit beta: KM031_02000; pyruvate dehydrogenase E1 component: KM031_10290; dihydrolipoyl dehydrogenase: lpdA (KM031_01575), lpdA (KM031_13355); pyruvate dehydrogenase E2 component (dihydrolipoyllysine-residue acetyltransferase): KM031_02005.
4. Enzyme N6-(dihydrolipoyl)lysine <=> Enzyme N6-(lipoyl)lysine. Enzyme N6-(dihydrolipoyl)lysine + NAD+ <=> Enzyme N6-(lipoyl)lysine + NADH + H+ (R07618, EC 1.8.1.4). Catalysed by dihydrolipoyl dehydrogenase: lpdA.

## Lipoic acid biosynthesis, plants and bacteria, octanoyl-ACP => dihydrolipoyl-E2/H (module M00881, complete in this genome)
1. Octanoyl-[acp] => [Lipoyl-carrier protein E2]-N6-octanoyl-L-lysine. Octanoyl-[acp] + Lipoyl-carrier protein E2 <=> [Lipoyl-carrier protein E2]-N6-octanoyl-L-lysine + Acyl-carrier protein (R12427, EC 2.3.1.181). Catalysed by lipoyl(octanoyl) transferase: lipB (KM031_14885).
2. [Lipoyl-carrier protein E2]-N6-octanoyl-L-lysine => Enzyme N6-(dihydrolipoyl)lysine. [Lipoyl-carrier protein E2]-N6-octanoyl-L-lysine + [Fe-S] cluster scaffold protein carrying a [4Fe-4S]2+ cluster + 2 S-Adenosyl-L-methionine + 2 Reduced [2Fe-2S] ferredoxin + 8 H+ <=> Enzyme N6-(dihydrolipoyl)lysine + [Fe-S] cluster scaffold protein + 2 Hydrogen sulfide + 4 Fe2+ + 2 L-Methionine + 2 5'-Deoxyadenosine + 2 Oxidized [2Fe-2S] ferredoxin (R12423, EC 2.8.1.8). Catalysed by lipoyl synthase: lipA (KM031_00775).
3. From the substrate of step 1: Octanoyl-[acp] => [Glycine cleavage system H]-N6-octanoyl-L-lysine. Octanoyl-[acp] + Glycine cleavage system H <=> [Glycine cleavage system H]-N6-octanoyl-L-lysine + Acyl-carrier protein (R12428, EC 2.3.1.181). Catalysed by lipoyl(octanoyl) transferase: lipB.
4. [Glycine cleavage system H]-N6-octanoyl-L-lysine => Dihydrolipoylprotein. [Glycine cleavage system H]-N6-octanoyl-L-lysine + [Fe-S] cluster scaffold protein carrying a [4Fe-4S]2+ cluster + 2 S-Adenosyl-L-methionine + 2 Reduced [2Fe-2S] ferredoxin + 8 H+ <=> Dihydrolipoylprotein + [Fe-S] cluster scaffold protein + 2 Hydrogen sulfide + 4 Fe2+ + 2 L-Methionine + 2 5'-Deoxyadenosine + 2 Oxidized [2Fe-2S] ferredoxin (R12424, EC 2.8.1.8). Catalysed by lipoyl synthase: lipA.

## Glycine cleavage system (module M00621, complete in this genome)
1. Glycine + Lipoylprotein <=> [Protein]-S8-aminomethyldihydrolipoyllysine + CO2 (R03425, EC 1.4.4.2). Catalysed by glycine cleavage system P protein (glycine dehydrogenase): gcvP (KM031_05955); glycine cleavage system P protein (glycine dehydrogenase) subunit 1: gcvPA (KM031_20705); glycine cleavage system P protein (glycine dehydrogenase) subunit 2: gcvPB (KM031_20710).
2. [Protein]-S8-aminomethyldihydrolipoyllysine + Tetrahydrofolate <=> Dihydrolipoylprotein + 5,10-Methylenetetrahydrofolate + Ammonia (R04125, EC 2.1.2.10). Catalysed by glycine cleavage system T protein (aminomethyltransferase): gcvT (KM031_05965), KM031_19460.
3. Dihydrolipoylprotein <=> Lipoylprotein. Dihydrolipoylprotein + NAD+ <=> Lipoylprotein + NADH + H+ (R03815, EC 1.8.1.4). Catalysed by dihydrolipoyl dehydrogenase: lpdA.
4. From the substrate of step 2: Glycine + Tetrahydrofolate => Ammonia + 5,10-Methylenetetrahydrofolate. Glycine + Tetrahydrofolate + NAD+ <=> 5,10-Methylenetetrahydrofolate + Ammonia + CO2 + NADH + H+ (R01221, EC 1.4.1.27). Catalysed by glycine cleavage system P protein (glycine dehydrogenase): gcvP; glycine cleavage system P protein (glycine dehydrogenase) subunit 1: gcvPA; glycine cleavage system P protein (glycine dehydrogenase) subunit 2: gcvPB; dihydrolipoyl dehydrogenase: lpdA; glycine cleavage system T protein (aminomethyltransferase): gcvT, KM031_19460; glycine cleavage system H protein: gcvH (KM031_05960).

## Further reactions
* 2-Oxoglutarate + Thiamin diphosphate => 3-Carboxy-1-hydroxypropyl-ThPP. 2-Oxoglutarate + Thiamin diphosphate <=> 3-Carboxy-1-hydroxypropyl-ThPP + CO2 (R00621, EC 1.2.4.2). Catalysed by 2-oxoglutarate dehydrogenase E1 component: KM031_13340.
* 3-Carboxy-1-hydroxypropyl-ThPP + Enzyme N6-(lipoyl)lysine <=> [Dihydrolipoyllysine-residue succinyltransferase] S-succinyldihydrolipoyllysine + Thiamin diphosphate (R03316, EC 1.2.4.2). Catalysed by 2-oxoglutarate dehydrogenase E1 component: KM031_13340.
* Links Thiamin diphosphate + 3-Methyl-2-oxobutanoic acid and 2-Methyl-1-hydroxypropyl-ThPP. 3-Methyl-2-oxobutanoic acid + Thiamin diphosphate <=> 2-Methyl-1-hydroxypropyl-ThPP + CO2 (R07599, EC 1.2.4.4). Catalysed by 2-oxoisovalerate dehydrogenase E1 component: KM031_12655.
* Links 2-Methyl-1-hydroxypropyl-ThPP + Enzyme N6-(lipoyl)lysine and Thiamin diphosphate + [Dihydrolipoyllysine-residue (2-methylpropanoyl)transferase] S-(2-methylpropanoyl)dihydrolipoyllysine. 2-Methyl-1-hydroxypropyl-ThPP + Enzyme N6-(lipoyl)lysine <=> [Dihydrolipoyllysine-residue (2-methylpropanoyl)transferase] S-(2-methylpropanoyl)dihydrolipoyllysine + Thiamin diphosphate (R07600, EC 1.2.4.4). Catalysed by 2-oxoisovalerate dehydrogenase E1 component: KM031_12655.
* Links Thiamin diphosphate + 4-Methyl-2-oxopentanoate and 3-Methyl-1-hydroxybutyl-ThPP. 4-Methyl-2-oxopentanoate + Thiamin diphosphate <=> 3-Methyl-1-hydroxybutyl-ThPP + CO2 (R07601, EC 1.2.4.4). Catalysed by 2-oxoisovalerate dehydrogenase E1 component: KM031_12655.
* Links 3-Methyl-1-hydroxybutyl-ThPP + Enzyme N6-(lipoyl)lysine and Thiamin diphosphate + [Dihydrolipoyllysine-residue (2-methylpropanoyl)transferase] S-(3-methylbutanoyl)dihydrolipoyllysine. 3-Methyl-1-hydroxybutyl-ThPP + Enzyme N6-(lipoyl)lysine <=> [Dihydrolipoyllysine-residue (2-methylpropanoyl)transferase] S-(3-methylbutanoyl)dihydrolipoyllysine + Thiamin diphosphate (R07602, EC 1.2.4.4). Catalysed by 2-oxoisovalerate dehydrogenase E1 component: KM031_12655.
* Links Thiamin diphosphate + (S)-3-Methyl-2-oxopentanoic acid and 2-Methyl-1-hydroxybutyl-ThPP. (S)-3-Methyl-2-oxopentanoic acid + Thiamin diphosphate <=> 2-Methyl-1-hydroxybutyl-ThPP + CO2 (R07603, EC 1.2.4.4). Catalysed by 2-oxoisovalerate dehydrogenase E1 component: KM031_12655.
* Links 2-Methyl-1-hydroxybutyl-ThPP + Enzyme N6-(lipoyl)lysine and Thiamin diphosphate + [Dihydrolipoyllysine-residue (2-methylpropanoyl)transferase] S-(2-methylbutanoyl)dihydrolipoyllysine. 2-Methyl-1-hydroxybutyl-ThPP + Enzyme N6-(lipoyl)lysine <=> [Dihydrolipoyllysine-residue (2-methylpropanoyl)transferase] S-(2-methylbutanoyl)dihydrolipoyllysine + Thiamin diphosphate (R07604, EC 1.2.4.4). Catalysed by 2-oxoisovalerate dehydrogenase E1 component: KM031_12655.
* [Dihydrolipoyllysine-residue succinyltransferase] S-glutaryldihydrolipoyllysine => Enzyme N6-(dihydrolipoyl)lysine + Glutaryl-CoA. Glutaryl-CoA + Enzyme N6-(dihydrolipoyl)lysine <=> CoA + [Dihydrolipoyllysine-residue succinyltransferase] S-glutaryldihydrolipoyllysine (R02571, EC 2.3.1.61). Catalysed by 2-oxoglutarate dehydrogenase E2 component (dihydrolipoamide succinyltransferase): odhB (KM031_13345).
* [Dihydrolipoyllysine-residue succinyltransferase] S-succinyldihydrolipoyllysine => Succinyl-CoA + Enzyme N6-(dihydrolipoyl)lysine. Succinyl-CoA + Enzyme N6-(dihydrolipoyl)lysine <=> CoA + [Dihydrolipoyllysine-residue succinyltransferase] S-succinyldihydrolipoyllysine (R02570, EC 2.3.1.61). Catalysed by 2-oxoglutarate dehydrogenase E2 component (dihydrolipoamide succinyltransferase): odhB.

## Modules complete in this genome
* Glycine cleavage system (M00621)
* Pyruvate oxidation, pyruvate => acetyl-CoA (M00307)
* Lipoic acid biosynthesis, plants and bacteria, octanoyl-ACP => dihydrolipoyl-E2/H (M00881)
